A KEGG organism pathway
Organism: Pieris napi (green-veined white) (Eukaryotes > Animals > Insects > Lepidoptera)
Genes are placed on KEGG's reference pathway by orthology. The organism may not use every step.

Reactions:
- Retinal => Retinoate. Retinal + NAD+ + H2O <=> Retinoate + NADH + H+ (R02123, EC 1.2.1.36). Catalysed by retinal dehydrogenase: 125063354.
- Retinoate => all-trans-Retinoyl-beta-glucuronide. Retinoate + UDP-glucuronate <=> all-trans-Retinoyl-beta-glucuronide + UDP (R02902, EC 2.4.1.17). Catalysed by glucuronosyltransferase: 125049093, 125049132, 125049204, 125049209, UGT47A1 (125052357), 125054123, UGT44A1 (125057277), 125058169.
- 11-cis-Retinol => 11-cis-Retinyl palmitate. Palmitoyl-CoA + 11-cis-Retinol <=> CoA + 11-cis-Retinyl palmitate (R08381, EC 2.3.1.76). Catalysed by diacylglycerol O-acyltransferase 1: mdy (125056398).
- 9-cis-Retinal => 9-cis-Retinoic acid. 9-cis-Retinal + NAD+ + H2O <=> 9-cis-Retinoic acid + NADH + H+ (R08385, EC 1.2.1.36). Catalysed by retinal dehydrogenase: 125063354.
- 9-cis-Retinol <=> 9-cis-Retinal. 9-cis-Retinol + NADP+ <=> 9-cis-Retinal + NADPH + H+ (R08383, EC 1.1.1.-). Catalysed by dehydrogenase/reductase SDR family member 4: Dhrs4 (125049943); retinol dehydrogenase 12: 125053258, 125061722, 125063302, 125050152, 125050154, 125050155.
- Retinol <=> Retinal. Retinol + NAD+ <=> Retinal + NADH + H+ (R02124, EC 1.1.1.1, 1.1.1.105). Catalysed by S-(hydroxymethyl)glutathione dehydrogenase / alcohol dehydrogenase: Fdh (125057151); all-trans-retinol dehydrogenase (NAD+): 125060995, 125063333, 125059969.
- Retinol => Retinyl ester. Acyl-CoA + Retinol <=> CoA + Retinyl ester (R02366, EC 2.3.1.76). Catalysed by diacylglycerol O-acyltransferase 1: mdy.
- Retinol <=> Retinyl palmitate. Palmitoyl-CoA + Retinol <=> CoA + Retinyl palmitate (R02367, EC 2.3.1.76). Catalysed by diacylglycerol O-acyltransferase 1: mdy.
- Retinol <=> Retinal. Retinol + NADP+ <=> Retinal + NADPH + H+ (R08379, EC 1.1.1.300). Catalysed by dehydrogenase/reductase SDR family member 4: Dhrs4; retinol dehydrogenase 12: 125053258, 125061722, 125063302, 125050152, 125050154, 125050155; retinol dehydrogenase 13: 125056802.

Name of this pathway: Retinol metabolism - Pieris napi (green-veined white)
KEGG pathway pnap00830
Class: Metabolism > Metabolism of cofactors and vitamins
